# RNA biosynthesis > transcriptional regulation > transcription factor (NAC)

Organism: Sorghum bicolor
Source: MapMan bin assignment (PLAZA 5.0)

Genes assigned to this bin (124):
- LOC8085734 (uncharacterized LOC8085734)
- LOC8055711 (NAC domain-containing protein 10)
- LOC110430538 (uncharacterized LOC110430538)
- LOC8058529 (NAC domain-containing protein 90)
- Sobic.002G295400
- LOC8055473 (NAC domain-containing protein 30)
- LOC8056349 (NAC transcription factor NAM-B2)
- Sobic.008G017600
- LOC8075854 (protein BEARSKIN2)
- LOC8058861 (NAC domain-containing protein 76)
- LOC8061852 (NAC domain-containing protein 71)
- LOC8079825 (NAC domain-containing protein 83)
- LOC8063245 (NAC domain-containing protein 83)
- LOC8065510 (uncharacterized LOC8065510)
- LOC8078577 (NAC domain-containing protein 79)
- LOC8074180 (NAC domain-containing protein 45)
- LOC8085817 (NAC domain-containing protein 74)
- Sobic.006G141900
- Sobic.010G155000
- LOC8077829 (protein FEZ)
- LOC8062451 (NAC domain-containing protein 35)
- LOC8070554 (NAC domain-containing protein 79)
- LOC8072366 (NAC transcription factor NAM-B2)
- LOC8081046 (protein ATAF2)
- LOC8066147 (uncharacterized LOC8066147)
- LOC8064306 (NAC transcription factor 32)
- LOC8062364 (NAC domain-containing protein 90)
- LOC8081324 (NAC domain-containing protein 48)
- LOC110429633 (uncharacterized LOC110429633)
- LOC8084681 (NAC domain-containing protein 92)
- LOC8071916 (uncharacterized LOC8071916)
- Sobic.006G118200
- LOC8060937 (NAC domain-containing protein 18)
- LOC8085389 (NAC domain-containing protein 68)
- LOC8055331 (NAC domain-containing protein 78)
- LOC8083682 (NAC domain-containing protein 79)
- LOC8079742 (NAC domain-containing protein 71)
- Sobic.006G174725
- LOC8058715 (SUPPRESSOR OF GAMMA RESPONSE 1)
- LOC8057801 (NAC domain-containing protein 53)
- LOC8075407 (NAC domain-containing protein 83)
- Sobic.003G110932
- LOC8068292 (NAC domain-containing protein 48)
- LOC8074593 (NAC domain-containing protein 73)
- LOC8084562 (NAC transcription factor 29)
- LOC8061538 (SUPPRESSOR OF GAMMA RESPONSE 1)
- LOC8074719 (NAC domain-containing protein 21/22)
- LOC8069118 (NAC domain-containing protein 67)
- LOC8066098 (NAC domain-containing protein 43)
- LOC8074179 (NAC domain-containing protein 86)
- LOC8078070 (NAC transcription factor 25)
- LOC8060238 (NAC domain-containing protein 92)
- Sobic.001G040900
- LOC8068557 (NAC domain-containing protein 35)
- LOC8069067 (NAC domain-containing protein 43)
- LOC8066377 (NAC domain-containing protein 67)
- Sobic.003G101100
- LOC8086392 (transcription factor JUNGBRUNNEN 1)
- LOC8077939 (uncharacterized LOC8077939)
- LOC8067880 (NAC domain-containing protein 7)
- Sobic.010G090850
- LOC8062253 (protein CUP-SHAPED COTYLEDON 1)
- LOC8084661 (protein CUP-SHAPED COTYLEDON 1)
- LOC8080242 (NAC domain-containing protein 73)
- LOC8067141 (NAC transcription factor 25)
- LOC8078886 (NAC domain-containing protein 7)
- LOC8080831 (NAC domain-containing protein 73)
- LOC8070620 (protein FEZ)
- LOC8081834 (uncharacterized LOC8081834)
- LOC8057074 (NAC domain-containing protein 67)
- LOC8061978 (uncharacterized LOC8061978)
- LOC8061449 (NAC domain-containing protein 37)
- LOC110436287 (NAC domain-containing protein 10-like)
- LOC8085048 (NAC domain-containing protein 100)
- LOC8066642 (NAC domain-containing protein 100)
- LOC8069252 (NAC domain-containing protein 69)
- LOC8082601 (NAC domain-containing protein 67)
- LOC8079264 (NAC domain-containing protein 83)
- LOC8058462 (NAC domain-containing protein 35)
- LOC8067923 (NAC domain-containing protein 76)
- LOC110433924 (NAC domain-containing protein 48)
- LOC8066436 (putative NAC domain-containing protein 94)
- LOC8058344 (NAC domain-containing protein 7)
- LOC8072758 (NAC transcription factor NAM-2)
- LOC8072757 (NAC domain-containing protein 41)
- LOC8078339 (NAC domain-containing protein 76)
- LOC110430143 (NAC domain-containing protein 82-like)
- LOC8078572 (NAC domain-containing protein 102)
- Sobic.003G035100
- LOC8076977 (NAC domain-containing protein 48)
- LOC8080837 (protein NTM1-like 9)
- LOC8083036 (NAC transcription factor 29)
- LOC110429792 (NAC domain-containing protein 21/22-like)
- Sobic.008G057700
- LOC8064020 (protein CUP-SHAPED COTYLEDON 3)
- LOC8070643 (NAC domain-containing protein 2)
- LOC8055288 (NAC transcription factor 56)
- Sobic.006G118150
- LOC8083201 (NAC domain-containing protein 21/22)
- LOC8054756 (NAC domain-containing protein 100)
- Sobic.001G045500
- LOC110434003 (NAC domain-containing protein 48-like)
- LOC8057416 (NAC domain-containing protein 35)
- LOC8069283 (NAC domain-containing protein 2)
- LOC8067634 (NAC domain-containing protein 77)
- LOC8085025 (NAC domain-containing protein 21/22)
- LOC8062617 (NAC domain-containing protein 105)
- LOC8066160 (NAC domain-containing protein 100)
- LOC8057477 (NAC domain-containing protein 92)
- LOC8054797 (NAC domain-containing protein 83)
- LOC8055710 (NAC domain-containing protein 73)
- Sobic.005G095800
- LOC8055787 (protein CUP-SHAPED COTYLEDON 1)
- LOC8083941 (transcription factor JUNGBRUNNEN 1)
- LOC8054749 (NAC domain-containing protein 82)
- Sobic.003G254850
- LOC8055613 (NAC domain-containing protein 71)
- LOC8068877 (NAC domain-containing protein 104)
- Sobic.003G255000
- LOC8065221 (transcription factor JUNGBRUNNEN 1)
- LOC8056470 (SUPPRESSOR OF GAMMA RESPONSE 1)
- LOC8082811 (protein CUP-SHAPED COTYLEDON 1)
- LOC8073646 (NAC transcription factor NAM-B1)
- LOC110436208 (NAC domain-containing protein 104-like)

Identifier: 15.5.17
Parent bin: RNA biosynthesis > transcriptional regulation
